Fuz
Organism: Rattus norvegicus (translated from human by orthology)
Evidence: text mining, prediction, high-throughput screens or automatic expansion of pathway diagrams; not curated as such by hand
Identifier: Q3B756
Protein name: Protein fuzzy homolog

Text-mined or predicted regulation:
- Transcription factors without a cited paper, each regulates transcription of Fuz: A0A8I5ZMQ8, A6KC47, E2f4, Egr1, Ets1, Foxa1, Foxp1, Mitf, Spi1, Tfap2c [PAZAR, DoRothEA confidence D]; Foxj2, Foxk1, Rfx1, Sox9 [ReMap, DoRothEA confidence D]; Six5 [ARACNe-GTEx, ReMap, DoRothEA confidence C]; Yy1 [ENCODE-proximal]